Organism: Durio zibethinus. Proteins placed by automatic annotation (unreviewed entries).

Sub-pathway: L-tryptophan from chorismate
Step 4 of 5: indole-3-glycerol-phosphate synthase (EC 4.1.1.48). Genes: LOC111305533 (A0A6P6A1Q4)
  1-(2-carboxyphenylamino)-1-deoxy-D-ribulose 5-phosphate + H(+) = (1S,2R)-1-C-(indol-3-yl)glycerol 3-phosphate + CO2 + H2O [RHEA:23476]
Step 5 of 5: tryptophan synthase (EC 4.2.1.20). Genes: LOC111275699 (A0A6P5WN97), LOC111281337 (A0A6P5X977), LOC111287933 (A0A6P5Y1U0), LOC111306105 (A0A6P6A418), LOC111313623 (A0A6P6AZ22)
  (1S,2R)-1-C-(indol-3-yl)glycerol 3-phosphate + L-serine = D-glyceraldehyde 3-phosphate + L-tryptophan + H2O [RHEA:10532]

Not placed at a step:
Other members. Genes: LOC111284654 (A0A6P5XMQ8), LOC111294044 (A0A6P5YQY9), LOC111301329 (A0A6P5ZIE9), LOC111310133 (A0A6P6AJI4)

Pathway: L-tryptophan biosynthesis (amino-acid biosynthesis) in Durio zibethinus.
